Organism: Intrasporangium chromatireducens Q5-1. Proteins placed by automatic annotation (unreviewed entries).

Member: aconitate hydratase (EC 4.2.1.3). Genes: acnA (N864_20360, W9GJZ3), acnA (N864_08725, W9GMF4)
  citrate = D-threo-isocitrate [RHEA:10336]
Member: 3-isopropylmalate dehydratase (EC 4.2.1.33). Genes: leuC (N864_13520, W9GK56)
  (2R,3S)-3-isopropylmalate = (2S)-2-isopropylmalate [RHEA:32287]

Pathway: propanoate degradation (organic acid metabolism) in Intrasporangium chromatireducens Q5-1.
